Fatty acid degradation - Saccharopolyspora sp. ASAGF58
KEGG pathway sacg00071
Organism: Saccharopolyspora sp. ASAGF58 (Prokaryotes > Bacteria > Actinomycetota > Saccharopolyspora)
Projected from a reference pathway through KEGG orthologs, so not all of it need apply to this organism.
Class: Metabolism > Lipid metabolism

[beta-Oxidation (module M00087, complete in this genome)]
(1) Palmitoyl-CoA => trans-Hexadec-2-enoyl-CoA. Palmitoyl-CoA + FAD <=> trans-Hexadec-2-enoyl-CoA + FADH2 (R01279, EC 1.3.3.6, 1.3.8.7, 1.3.8.8). Catalysed by acyl-CoA oxidase: FDZ84_11060; acyl-CoA dehydrogenase: FDZ84_03755, FDZ84_28365, FDZ84_29835; long-chain-acyl-CoA dehydrogenase: FDZ84_06690, FDZ84_29820.
(2) trans-Hexadec-2-enoyl-CoA <=> (S)-3-Hydroxyhexadecanoyl-CoA. (S)-3-Hydroxyhexadecanoyl-CoA <=> trans-Hexadec-2-enoyl-CoA + H2O (R04738, EC 4.2.1.17). Catalysed by enoyl-CoA hydratase: FDZ84_05965; 3-hydroxyacyl-CoA dehydrogenase / enoyl-CoA hydratase / 3-hydroxybutyryl-CoA epimerase: FDZ84_06630.
(3) (S)-3-Hydroxyhexadecanoyl-CoA <=> 3-Oxopalmitoyl-CoA. (S)-3-Hydroxyhexadecanoyl-CoA + NAD+ <=> 3-Oxopalmitoyl-CoA + NADH + H+ (R04737, EC 1.1.1.35). Catalysed by 3-hydroxyacyl-CoA dehydrogenase / enoyl-CoA hydratase / 3-hydroxybutyryl-CoA epimerase: FDZ84_06630; 3-hydroxyacyl-CoA dehydrogenase: FDZ84_32615.
(4) 3-Oxopalmitoyl-CoA <=> Tetradecanoyl-CoA + Acetyl-CoA. Tetradecanoyl-CoA + Acetyl-CoA <=> CoA + 3-Oxopalmitoyl-CoA (R03991, EC 2.3.1.16). Catalysed by acetyl-CoA acyltransferase: FDZ84_21485, FDZ84_28125, FDZ84_29725, FDZ84_29840.
(5) Tetradecanoyl-CoA => trans-Tetradec-2-enoyl-CoA. Tetradecanoyl-CoA + FAD <=> trans-Tetradec-2-enoyl-CoA + FADH2 (R03990, EC 1.3.3.6, 1.3.8.7, 1.3.8.8). Catalysed by acyl-CoA oxidase: FDZ84_11060; acyl-CoA dehydrogenase: FDZ84_03755, FDZ84_28365, FDZ84_29835; long-chain-acyl-CoA dehydrogenase: FDZ84_06690, FDZ84_29820.
(6) trans-Tetradec-2-enoyl-CoA <=> (S)-3-Hydroxytetradecanoyl-CoA. (S)-3-Hydroxytetradecanoyl-CoA <=> trans-Tetradec-2-enoyl-CoA + H2O (R04740, EC 4.2.1.17). Catalysed by enoyl-CoA hydratase: FDZ84_05965; 3-hydroxyacyl-CoA dehydrogenase / enoyl-CoA hydratase / 3-hydroxybutyryl-CoA epimerase: FDZ84_06630.
(7) (S)-3-Hydroxytetradecanoyl-CoA <=> 3-Oxotetradecanoyl-CoA. (S)-3-Hydroxytetradecanoyl-CoA + NAD+ <=> 3-Oxotetradecanoyl-CoA + NADH (R04739, EC 1.1.1.35). Catalysed by 3-hydroxyacyl-CoA dehydrogenase / enoyl-CoA hydratase / 3-hydroxybutyryl-CoA epimerase: FDZ84_06630; 3-hydroxyacyl-CoA dehydrogenase: FDZ84_32615.
(8) 3-Oxotetradecanoyl-CoA <=> Lauroyl-CoA + Acetyl-CoA. Lauroyl-CoA + Acetyl-CoA <=> CoA + 3-Oxotetradecanoyl-CoA (R03858, EC 2.3.1.16). Catalysed by acetyl-CoA acyltransferase: FDZ84_21485, FDZ84_28125, FDZ84_29725, FDZ84_29840.
(9) Lauroyl-CoA => 2-trans-Dodecenoyl-CoA. Lauroyl-CoA + FAD <=> 2-trans-Dodecenoyl-CoA + FADH2 (R03857, EC 1.3.3.6, 1.3.8.7, 1.3.8.8). Catalysed by acyl-CoA oxidase: FDZ84_11060; acyl-CoA dehydrogenase: FDZ84_03755, FDZ84_28365, FDZ84_29835; long-chain-acyl-CoA dehydrogenase: FDZ84_06690, FDZ84_29820.
(10) 2-trans-Dodecenoyl-CoA <=> (S)-3-Hydroxydodecanoyl-CoA. (S)-3-Hydroxydodecanoyl-CoA <=> 2-trans-Dodecenoyl-CoA + H2O (R04170, EC 4.2.1.17). Catalysed by enoyl-CoA hydratase: FDZ84_05965; 3-hydroxyacyl-CoA dehydrogenase / enoyl-CoA hydratase / 3-hydroxybutyryl-CoA epimerase: FDZ84_06630.
(11) (S)-3-Hydroxydodecanoyl-CoA <=> 3-Oxododecanoyl-CoA. (S)-3-Hydroxydodecanoyl-CoA + NAD+ <=> 3-Oxododecanoyl-CoA + NADH + H+ (R04741, EC 1.1.1.35). Catalysed by 3-hydroxyacyl-CoA dehydrogenase / enoyl-CoA hydratase / 3-hydroxybutyryl-CoA epimerase: FDZ84_06630; 3-hydroxyacyl-CoA dehydrogenase: FDZ84_32615.
(12) 3-Oxododecanoyl-CoA <=> Decanoyl-CoA + Acetyl-CoA. Decanoyl-CoA + Acetyl-CoA <=> CoA + 3-Oxododecanoyl-CoA (R04742, EC 2.3.1.16). Catalysed by acetyl-CoA acyltransferase: FDZ84_21485, FDZ84_28125, FDZ84_29725, FDZ84_29840.
(13) Decanoyl-CoA => trans-Dec-2-enoyl-CoA. Decanoyl-CoA + FAD <=> trans-Dec-2-enoyl-CoA + FADH2 (R04754, EC 1.3.3.6, 1.3.8.7, 1.3.8.8). Catalysed by acyl-CoA oxidase: FDZ84_11060; acyl-CoA dehydrogenase: FDZ84_03755, FDZ84_28365, FDZ84_29835; long-chain-acyl-CoA dehydrogenase: FDZ84_06690, FDZ84_29820.
(14) trans-Dec-2-enoyl-CoA <=> (S)-Hydroxydecanoyl-CoA. (S)-Hydroxydecanoyl-CoA <=> trans-Dec-2-enoyl-CoA + H2O (R04744, EC 4.2.1.17). Catalysed by enoyl-CoA hydratase: FDZ84_05965; 3-hydroxyacyl-CoA dehydrogenase / enoyl-CoA hydratase / 3-hydroxybutyryl-CoA epimerase: FDZ84_06630.
(15) (S)-Hydroxydecanoyl-CoA <=> 3-Oxodecanoyl-CoA. (S)-Hydroxydecanoyl-CoA + NAD+ <=> 3-Oxodecanoyl-CoA + NADH + H+ (R04743, EC 1.1.1.35). Catalysed by 3-hydroxyacyl-CoA dehydrogenase: FDZ84_32615.
(16) 3-Oxodecanoyl-CoA <=> Octanoyl-CoA + Acetyl-CoA. Octanoyl-CoA + Acetyl-CoA <=> CoA + 3-Oxodecanoyl-CoA (R03778, EC 2.3.1.16). Catalysed by acetyl-CoA acyltransferase: FDZ84_21485, FDZ84_28125, FDZ84_29725, FDZ84_29840.
(17) Octanoyl-CoA => trans-Oct-2-enoyl-CoA. Octanoyl-CoA + FAD <=> trans-Oct-2-enoyl-CoA + FADH2 (R03777, EC 1.3.3.6, 1.3.8.7, 1.3.8.8). Catalysed by acyl-CoA oxidase: FDZ84_11060; acyl-CoA dehydrogenase: FDZ84_03755, FDZ84_28365, FDZ84_29835; long-chain-acyl-CoA dehydrogenase: FDZ84_06690, FDZ84_29820.
(18) trans-Oct-2-enoyl-CoA <=> (S)-3-Hydroxyoctanoyl-CoA. (S)-3-Hydroxyoctanoyl-CoA <=> trans-Oct-2-enoyl-CoA + H2O (R04746, EC 4.2.1.17). Catalysed by enoyl-CoA hydratase: FDZ84_05965; 3-hydroxyacyl-CoA dehydrogenase / enoyl-CoA hydratase / 3-hydroxybutyryl-CoA epimerase: FDZ84_06630.
(19) (S)-3-Hydroxyoctanoyl-CoA <=> 3-Oxooctanoyl-CoA. (S)-3-Hydroxyoctanoyl-CoA + NAD+ <=> 3-Oxooctanoyl-CoA + NADH + H+ (R04745, EC 1.1.1.35). Catalysed by 3-hydroxyacyl-CoA dehydrogenase / enoyl-CoA hydratase / 3-hydroxybutyryl-CoA epimerase: FDZ84_06630; 3-hydroxyacyl-CoA dehydrogenase: FDZ84_32615.
(20) 3-Oxooctanoyl-CoA <=> Hexanoyl-CoA + Acetyl-CoA. Hexanoyl-CoA + Acetyl-CoA <=> CoA + 3-Oxooctanoyl-CoA (R04747, EC 2.3.1.16). Catalysed by acetyl-CoA acyltransferase: FDZ84_21485, FDZ84_28125, FDZ84_29725, FDZ84_29840.
(21) Hexanoyl-CoA => trans-Hex-2-enoyl-CoA. Hexanoyl-CoA + FAD <=> trans-Hex-2-enoyl-CoA + FADH2 (R04751, EC 1.3.3.6, 1.3.8.7, 1.3.8.8). Catalysed by acyl-CoA oxidase: FDZ84_11060; acyl-CoA dehydrogenase: FDZ84_03755, FDZ84_28365, FDZ84_29835; long-chain-acyl-CoA dehydrogenase: FDZ84_06690, FDZ84_29820.
(22) trans-Hex-2-enoyl-CoA <=> (S)-Hydroxyhexanoyl-CoA. (S)-Hydroxyhexanoyl-CoA <=> trans-Hex-2-enoyl-CoA + H2O (R04749, EC 4.2.1.17). Catalysed by enoyl-CoA hydratase: FDZ84_05965; 3-hydroxyacyl-CoA dehydrogenase / enoyl-CoA hydratase / 3-hydroxybutyryl-CoA epimerase: FDZ84_06630.
(23) (S)-Hydroxyhexanoyl-CoA <=> 3-Oxohexanoyl-CoA. (S)-Hydroxyhexanoyl-CoA + NAD+ <=> 3-Oxohexanoyl-CoA + NADH + H+ (R04748, EC 1.1.1.35). Catalysed by 3-hydroxyacyl-CoA dehydrogenase / enoyl-CoA hydratase / 3-hydroxybutyryl-CoA epimerase: FDZ84_06630; 3-hydroxyacyl-CoA dehydrogenase: FDZ84_32615.
(24) 3-Oxohexanoyl-CoA <=> Butanoyl-CoA + Acetyl-CoA. Acetyl-CoA + Butanoyl-CoA <=> CoA + 3-Oxohexanoyl-CoA (R01177, EC 2.3.1.16, 2.3.1.9). Catalysed by acetyl-CoA C-acetyltransferase: FDZ84_06145, FDZ84_06635, FDZ84_16385, FDZ84_17640, FDZ84_23770, FDZ84_27850, FDZ84_36685, FDZ84_29725; acetyl-CoA acyltransferase: FDZ84_21485, FDZ84_28125, FDZ84_29725, FDZ84_29840.
(25) Butanoyl-CoA => Crotonoyl-CoA. Butanoyl-CoA + FAD <=> FADH2 + Crotonoyl-CoA (R01175, EC 1.3.3.6, 1.3.8.7). Catalysed by acyl-CoA oxidase: FDZ84_11060; acyl-CoA dehydrogenase: FDZ84_03755, FDZ84_28365, FDZ84_29835.
(26) Crotonoyl-CoA <=> (S)-3-Hydroxybutanoyl-CoA. (S)-3-Hydroxybutanoyl-CoA <=> Crotonoyl-CoA + H2O (R03026, EC 4.2.1.17). Catalysed by enoyl-CoA hydratase: FDZ84_05965; 3-hydroxyacyl-CoA dehydrogenase / enoyl-CoA hydratase / 3-hydroxybutyryl-CoA epimerase: FDZ84_06630.
(27) (S)-3-Hydroxybutanoyl-CoA <=> Acetoacetyl-CoA. (S)-3-Hydroxybutanoyl-CoA + NAD+ <=> Acetoacetyl-CoA + NADH + H+ (R01975, EC 1.1.1.35). Catalysed by 3-hydroxyacyl-CoA dehydrogenase / enoyl-CoA hydratase / 3-hydroxybutyryl-CoA epimerase: FDZ84_06630; 3-hydroxyacyl-CoA dehydrogenase: FDZ84_32615.
(28) Acetoacetyl-CoA <=> Acetyl-CoA. 2 Acetyl-CoA <=> CoA + Acetoacetyl-CoA (R00238, EC 2.3.1.16, 2.3.1.9). Catalysed by acetyl-CoA C-acetyltransferase: FDZ84_06145, FDZ84_06635, FDZ84_16385, FDZ84_17640, FDZ84_23770, FDZ84_27850, FDZ84_36685, FDZ84_29725; acetyl-CoA acyltransferase: FDZ84_21485, FDZ84_28125, FDZ84_29725, FDZ84_29840.

[Further reactions]
  Hexadecanoic acid <=> Palmitoyl-CoA. ATP + Hexadecanoic acid + CoA <=> AMP + Palmitoyl-CoA + Diphosphate (R01280, EC 6.2.1.3). Catalysed by long-chain-fatty-acid---CoA ligase: FDZ84_17645, FDZ84_20875, FDZ84_23510, FDZ84_24145, FDZ84_24945, FDZ84_29945, FDZ84_34665.
  (S)-3-Hydroxybutanoyl-CoA <=> (R)-3-Hydroxybutanoyl-CoA (R03276, EC 5.1.2.3). Catalysed by 3-hydroxyacyl-CoA dehydrogenase / enoyl-CoA hydratase / 3-hydroxybutyryl-CoA epimerase: FDZ84_06630.
  Glutaryl-CoA => Crotonoyl-CoA. Glutaryl-CoA + FAD <=> FADH2 + Crotonoyl-CoA + CO2 (R02487, EC 1.3.8.6). Catalysed by glutaryl-CoA dehydrogenase: FDZ84_21725.
  Aldehyde <=> Fatty acid. Aldehyde + NAD+ + H2O <=> Fatty acid + NADH + H+ (R00631, EC 1.2.1.3). Catalysed by aldehyde dehydrogenase (NAD+): FDZ84_07810, FDZ84_22390, FDZ84_24010, FDZ84_27930.
  Oxidized rubredoxin => Reduced rubredoxin. 2 Reduced rubredoxin + NAD+ + H+ <=> 2 Oxidized rubredoxin + NADH (R02000, EC 1.18.1.3). Catalysed by 3-phenylpropionate/trans-cinnamate dioxygenase ferredoxin reductase component: FDZ84_07950, FDZ84_25465, FDZ84_32415.

[Compounds on the reference map, across all species]
CoA; Acetyl-CoA; Aldehyde; Butanoyl-CoA; Palmitoyl-CoA; Fatty acid; Primary alcohol; Acyl-carrier protein; Hexadecanoic acid; Acetoacetyl-CoA; Reduced rubredoxin; Oxidized rubredoxin; Glutarate; Hexadecanal; Glutaryl-CoA; Long-chain fatty acid; 1-Hexadecanol; Crotonoyl-CoA; (S)-3-Hydroxybutanoyl-CoA; Alkane; Lauroyl-CoA; Octanoyl-CoA; Tetradecanoyl-CoA; L-Palmitoylcarnitine; 2-trans-Dodecenoyl-CoA; omega-Hydroxy fatty acid; (R)-3-Hydroxybutanoyl-CoA; alpha-Hydroxy fatty acid; (S)-3-Hydroxyhexadecanoyl-CoA; 3-Oxopalmitoyl-CoA; (S)-3-Hydroxytetradecanoyl-CoA; 3-Oxotetradecanoyl-CoA; (S)-3-Hydroxydodecanoyl-CoA; 3-Oxododecanoyl-CoA; (S)-Hydroxydecanoyl-CoA; 3-Oxodecanoyl-CoA; (S)-3-Hydroxyoctanoyl-CoA; 3-Oxooctanoyl-CoA; (S)-Hydroxyhexanoyl-CoA; 3-Oxohexanoyl-CoA; Hexanoyl-CoA; trans-Hex-2-enoyl-CoA; trans-Hexadec-2-enoyl-CoA; trans-Tetradec-2-enoyl-CoA; Decanoyl-CoA; trans-Dec-2-enoyl-CoA; trans-Oct-2-enoyl-CoA; trans,cis-Lauro-2,6-dienoyl-CoA; cis,cis-3,6-Dodecadienoyl-CoA; Long-chain acyl-[acyl-carrier protein]

[Modules complete in this genome]
  beta-Oxidation, acyl-CoA synthesis (M00086)
  beta-Oxidation (M00087)

[Related pathways]
  Citrate cycle (TCA cycle); Fatty acid biosynthesis; Glycerolipid metabolism; Glyoxylate and dicarboxylate metabolism; Butanoate metabolism
